Organism: Daejeonella rubra. Proteins placed by automatic annotation (unreviewed entries).

Sub-pathway: L-threonine from L-aspartate
Step 1 of 5: aspartate kinase (EC 2.7.2.4). Genes: SAMN05421813_101174 (A0A1G9M069), SAMN05421813_11651 (A0A1G9UFB6)
  L-aspartate + ATP = 4-phospho-L-aspartate + ADP [RHEA:23776]
Step 1 of 5: aspartate kinase (EC 2.7.2.4); homoserine dehydrogenase (EC 1.1.1.3). Genes: SAMN05421813_103150 (A0A1G9NQV4)
  L-aspartate + ATP = 4-phospho-L-aspartate + ADP [RHEA:23776]
  L-homoserine + NAD(+) = L-aspartate 4-semialdehyde + NADH + H(+) [RHEA:15757]
  L-homoserine + NADP(+) = L-aspartate 4-semialdehyde + NADPH + H(+) [RHEA:15761]
Step 2 of 5: aspartate-semialdehyde dehydrogenase (EC 1.2.1.11). Genes: asd (SAMN05421813_11152, A0A1G9SW66)
  L-aspartate 4-semialdehyde + phosphate + NADP(+) = 4-phospho-L-aspartate + NADPH + H(+) [RHEA:24284]
Step 3 of 5: homoserine dehydrogenase (EC 1.1.1.3). Genes: SAMN05421813_12335 (A0A1G9W2B4)
  L-homoserine + NADP(+) = L-aspartate 4-semialdehyde + NADPH + H(+) [RHEA:15761]
Step 4 of 5: homoserine kinase (EC 2.7.1.39). Genes: thrB (SAMN05421813_103149, A0A1G9NRE2)
  L-homoserine + ATP = O-phospho-L-homoserine + ADP + H(+) [RHEA:13985]
Step 5 of 5: threonine synthase (EC 4.2.3.1). Genes: SAMN05421813_103148 (A0A1G9NQP7)
  O-phospho-L-homoserine + H2O = L-threonine + phosphate [RHEA:10840]

Pathway: L-threonine biosynthesis (amino-acid biosynthesis) in Daejeonella rubra.
